Organism: Bifidobacterium callitrichidarum. Proteins placed by automatic annotation (unreviewed entries).

Sub-pathway: XMP from xanthine
Step 1 of 1: xanthine phosphoribosyltransferase (EC 2.4.2.22). Genes: xpt (DF196_03165, A0A2U2NBM0)
  XMP + diphosphate = xanthine + 5-phospho-alpha-D-ribose 1-diphosphate [RHEA:10800]

Pathway: XMP biosynthesis via salvage pathway (purine metabolism) in Bifidobacterium callitrichidarum.
